Ascorbate and aldarate metabolism in Exiguobacterium sp. (strain ATCC BAA-1283 / AT1b)
Subsystem of Path2Models BMID000000141857, a genome-scale metabolic model of Exiguobacterium sp. (strain ATCC BAA-1283 / AT1b). It holds 3 reactions and 6 genes.
The model assigns no subsystems; reactions are grouped by the KEGG pathway of their KEGG reaction, so a group may be only a fragment of its pathway. Arrows are two-way because the pipeline did not curate directions.

1. 2,5-dioxopentanoate:NADP+ 5-oxidoreductase (MNXR5727_i), EC 1.2.1.-, 1.2.1.26, 1.2.1.3
   H2O + NADP(+) + 2,5-dioxopentanoate <=> 2 H(+) + 2-oxoglutarate + NADPH  (intracellular)
   Genes: EAT1b_1538 or EAT1b_2338 or EAT1b_2411

2. UDP-glucose:NAD+ 6-oxidoreductase (MNXR24865_i), EC 1.1.1.22
   H2O + UDP-D-glucose(2-) + 2 NAD(+) <=> 3 H(+) + 2 NADH(2-) + UDP-alpha-D-glucuronate(3-)  (intracellular)
   Genes: EAT1b_1174 or MetaCyc_GI4R_1070_MONOMER or MetaCyc_GI4R_1180_MONOMER

3. D-Glucuronolactone:NAD+ oxidoreductase (MNXR31570_i), EC 1.2.1.3
   3 H(+) + NADH(2-) + D-glucarate <=> D-glucurono-6,3-lactone + 2 H2O + NAD(+)  (intracellular)
   Genes: EAT1b_1538 or EAT1b_2338 or EAT1b_2411